A KEGG organism pathway
Organism: Rugositalea oryzae (Prokaryotes > Bacteria > Alphaproteobacteria > Rugositalea)
Genes are placed on KEGG's reference pathway by orthology. The organism may not use every step.

## Reaction sequence 1 (genes listed for only part of it)
(1) Acetyl-CoA => Malonyl-CoA. ATP + Acetyl-CoA + HCO3- <=> ADP + Orthophosphate + Malonyl-CoA (R00742, EC 6.4.1.2). Catalysed by acetyl-CoA carboxylase, biotin carboxylase subunit: RHPLAN_43810; acetyl-CoA carboxylase carboxyl transferase subunit alpha: RHPLAN_07400; acetyl-CoA carboxylase carboxyl transferase subunit beta: RHPLAN_03530; acetyl-CoA carboxylase biotin carboxyl carrier protein: RHPLAN_43800.
(2) Malonyl-CoA => 3-Oxopropanoate. Reaction R00740. No gene is listed for this step.
(3) 3-Oxopropanoate => 3-Hydroxypropanoate. Reaction R09289. No gene is listed for this step.
(4) 3-Hydroxypropanoate => 3-Hydroxypropionyl-CoA. Reaction R09286. No gene is listed for this step.
(5) 3-Hydroxypropionyl-CoA => Propenoyl-CoA. Reaction R03045. No gene is listed for this step.
(6) Propenoyl-CoA => Propanoyl-CoA. Reaction R00919. No gene is listed for this step.
(7) Propanoyl-CoA => (S)-Methylmalonyl-CoA. Reaction R01859. No gene is listed for this step.
(8) (S)-Methylmalonyl-CoA => (R)-Methylmalonyl-CoA. (R)-Methylmalonyl-CoA <=> (S)-Methylmalonyl-CoA (R02765, EC 5.1.99.1). Catalysed by methylmalonyl-CoA/ethylmalonyl-CoA epimerase: RHPLAN_38920.
(9) (R)-Methylmalonyl-CoA <=> Succinyl-CoA (R00833, EC 5.4.99.2). Catalysed by methylmalonyl-CoA mutase: RHPLAN_28920, RHPLAN_28930.
(10) Succinyl-CoA => Succinate. Reaction R00406. No gene is listed for this step.
(11) Succinate <=> Fumarate. Quinone + Succinate <=> Hydroquinone + Fumarate (R02164, EC 1.3.5.1). Catalysed by succinate dehydrogenase flavoprotein subunit: RHPLAN_04380, RHPLAN_62200; succinate dehydrogenase iron-sulfur subunit: RHPLAN_04370; succinate dehydrogenase cytochrome b subunit: RHPLAN_04400; succinate dehydrogenase membrane anchor subunit: RHPLAN_04390.
(12) Fumarate <=> (S)-Malate. (S)-Malate <=> Fumarate + H2O (R01082, EC 4.2.1.2). Catalysed by fumarate hydratase, class I: RHPLAN_48350; fumarate hydratase subunit alpha: RHPLAN_21940; fumarate hydratase subunit beta: RHPLAN_21950; fumarate hydratase, class II: RHPLAN_57580.
(13) (S)-Malate => L-Malyl-CoA. Reaction R00406. No gene is listed for this step.
(14) L-Malyl-CoA <=> Acetyl-CoA + Glyoxylate (R00473, EC 4.1.3.24). Catalysed by malyl-CoA/(S)-citramalyl-CoA lyase: RHPLAN_35810.
(15) From the product of step 6: Propanoyl-CoA => L-erythro-3-Methylmalyl-CoA. Propanoyl-CoA + Glyoxylate <=> L-erythro-3-Methylmalyl-CoA (R00934, EC 4.1.3.24). Catalysed by malyl-CoA/(S)-citramalyl-CoA lyase: RHPLAN_35810.
(16) L-erythro-3-Methylmalyl-CoA => 2-Methylfumaryl-CoA. L-erythro-3-Methylmalyl-CoA <=> 2-Methylfumaryl-CoA + H2O (R05076, EC 4.2.1.148). Catalysed by 2-methylfumaryl-CoA hydratase: RHPLAN_04430.
(17) 2-Methylfumaryl-CoA => 3-Methylfumaryl-CoA. Reaction R09283. No gene is listed for this step.
(18) 3-Methylfumaryl-CoA => (3S)-Citramalyl-CoA. 3-Methylfumaryl-CoA + H2O <=> (3S)-Citramalyl-CoA (R09282, EC 4.2.1.153). Catalysed by 3-methylfumaryl-CoA hydratase: RHPLAN_59150.
(19) (3S)-Citramalyl-CoA <=> Acetyl-CoA + Pyruvate (R00237, EC 4.1.3.25). Catalysed by malyl-CoA/(S)-citramalyl-CoA lyase: RHPLAN_35810.

## Reaction sequence 2 (genes listed for only part of it)
(1) Acetyl-CoA => Pyruvate. 2 Reduced ferredoxin + Acetyl-CoA + CO2 + 2 H+ <=> 2 Oxidized ferredoxin + Pyruvate + CoA (R01196, EC 1.2.7.11). Catalysed by 2-oxoglutarate/2-oxoacid ferredoxin oxidoreductase subunit alpha: RHPLAN_41340; 2-oxoglutarate/2-oxoacid ferredoxin oxidoreductase subunit beta: RHPLAN_41350.
(2) Pyruvate => Phosphoenolpyruvate. ATP + Pyruvate + Orthophosphate <=> AMP + Phosphoenolpyruvate + Diphosphate (R00206, EC 2.7.9.1). Catalysed by pyruvate, orthophosphate dikinase: RHPLAN_25300.
(3) Phosphoenolpyruvate => Oxaloacetate. Reaction R00345. No gene is listed for this step.
(4) Oxaloacetate => (S)-Malate. (S)-Malate + NAD+ <=> Oxaloacetate + NADH + H+ (R00342, EC 1.1.1.37). Catalysed by malate dehydrogenase: RHPLAN_04990.
(5) (S)-Malate <=> Fumarate. Reaction R01082 (RHPLAN_48350, RHPLAN_21940, RHPLAN_21950, RHPLAN_57580), as in step 12 of reaction sequence 1.
(6) Fumarate <=> Succinate. Reaction R02164 (RHPLAN_04380, RHPLAN_62200, RHPLAN_04370, RHPLAN_04400, RHPLAN_04390), as in step 11 of reaction sequence 1.
(7) Succinate => Succinyl-CoA. ATP + Succinate + CoA <=> ADP + Orthophosphate + Succinyl-CoA (R00405, EC 6.2.1.5). Catalysed by succinyl-CoA synthetase alpha subunit: RHPLAN_05010; succinyl-CoA synthetase beta subunit: RHPLAN_05000.
(8) Succinyl-CoA => 2-Oxoglutarate. 2 Reduced ferredoxin + Succinyl-CoA + CO2 + 2 H+ <=> 2 Oxidized ferredoxin + 2-Oxoglutarate + CoA (R01197, EC 1.2.7.11, 1.2.7.3). Catalysed by 2-oxoglutarate/2-oxoacid ferredoxin oxidoreductase subunit alpha: RHPLAN_41340; 2-oxoglutarate/2-oxoacid ferredoxin oxidoreductase subunit beta: RHPLAN_41350.
(9) 2-Oxoglutarate => Isocitrate. Isocitrate + NADP+ <=> 2-Oxoglutarate + CO2 + NADPH + H+ (R00267, EC 1.1.1.42). Catalysed by isocitrate dehydrogenase: RHPLAN_48010, RHPLAN_48020.
(10) Isocitrate => cis-Aconitate. Isocitrate <=> cis-Aconitate + H2O (R01900, EC 4.2.1.3). Catalysed by aconitate hydratase A / 2-methylisocitrate dehydratase: RHPLAN_04840.
(11) cis-Aconitate => Citrate. Citrate <=> cis-Aconitate + H2O (R01325, EC 4.2.1.3). Catalysed by aconitate hydratase A / 2-methylisocitrate dehydratase: RHPLAN_04840.
(12) Citrate => (3S)-Citryl-CoA. Reaction R01322. No gene is listed for this step.
(13) (3S)-Citryl-CoA => Oxaloacetate + Acetyl-CoA. Reaction R00354. No gene is listed for this step.

## Further reactions
- 4-Hydroxybutyryl-CoA => Crotonoyl-CoA. 4-Hydroxybutyryl-CoA <=> Crotonoyl-CoA + H2O (R10782, EC 4.2.1.120). Catalysed by 4-hydroxybutyryl-CoA dehydratase / vinylacetyl-CoA-Delta-isomerase: RHPLAN_22730.
- Acetoacetyl-CoA => Acetyl-CoA. 2 Acetyl-CoA <=> CoA + Acetoacetyl-CoA (R00238, EC 2.3.1.9). Catalysed by acetyl-CoA C-acetyltransferase: RHPLAN_44610, RHPLAN_52070, RHPLAN_61190, RHPLAN_64180, RHPLAN_69380.
- Formate + Tetrahydrofolate => 10-Formyltetrahydrofolate. Tetrahydrofolate + Formate + ATP <=> ADP + Orthophosphate + 10-Formyltetrahydrofolate (R00943, EC 6.3.4.3). Catalysed by formate--tetrahydrofolate ligase: RHPLAN_13150.
- 10-Formyltetrahydrofolate => 5,10-Methenyltetrahydrofolate. 5,10-Methenyltetrahydrofolate + H2O <=> 10-Formyltetrahydrofolate + H+ (R01655, EC 3.5.4.9). Catalysed by methylenetetrahydrofolate dehydrogenase (NADP+) / methenyltetrahydrofolate cyclohydrolase: RHPLAN_04130, RHPLAN_33490.
- 5,10-Methenyltetrahydrofolate => 5,10-Methylenetetrahydrofolate. 5,10-Methylenetetrahydrofolate + NADP+ <=> 5,10-Methenyltetrahydrofolate + NADPH (R01220, EC 1.5.1.5). Catalysed by methylenetetrahydrofolate dehydrogenase (NADP+) / methenyltetrahydrofolate cyclohydrolase: RHPLAN_04130, RHPLAN_33490.
- 5,10-Methylenetetrahydrofolate => 5-Methyltetrahydrofolate. 5-Methyltetrahydrofolate + NAD+ <=> 5,10-Methylenetetrahydrofolate + NADH + H+ (R07168, EC 1.5.1.54). Catalysed by methylenetetrahydrofolate reductase (NADH): RHPLAN_24120, RHPLAN_24460.
- Fumarate <=> Succinate. Fumarate + Coenzyme M + Coenzyme B <=> Succinate + Coenzyme M 7-mercaptoheptanoylthreonine-phosphate heterodisulfide (R10660, EC 1.3.4.1). Catalysed by fumarate reductase (CoM/CoB) subunit A: RHPLAN_26730.
- Acetate => Acetyl-CoA. ATP + Acetate + CoA <=> AMP + Diphosphate + Acetyl-CoA (R00235, EC 6.2.1.1). Catalysed by acetyl-CoA synthetase: RHPLAN_01800, RHPLAN_61290.

Name of this pathway: Carbon fixation pathways in prokaryotes - Rugositalea oryzae
KEGG pathway rhz00720
Class: Metabolism > Energy metabolism

Carbon fixation is an important pathway for autotrophs living in various environments. Plants and cyanobacteria fix CO2 as organic compounds using solar energy mainly by the reductive pentose phosphate cycle (also called Calvin cycle, Calvin-Benson cycle, or Calvin-Benson-Bassham cycle). There are, at least, five additional carbon fixation pathways known to exist in autotrophic bacteria and archaea, which differ in reducing compounds, energy source, and oxygen sensitivity of enzymes. (i) The reductive citric acid cycle (Arnon-Buchanan cycle) is found in microaerophiles and anaerobes, such as green sulfur bacteria. In one complete turn of this cycle, four molecules of CO2 are fixed by the enzymes that are sensitive to oxygen, resulting in the production of one molecule of oxaloacetate, which is itself an intermediate of the cycle. (ii) The reductive acetyl-CoA pathway (Wood-Ljungdahl pathway) is found in strictly anaerobic bacteria and archaea (Proteobacteria, Planctomycetes, Spirochaetes, and Euryarchaeota), some of which are methane-forming. A bifunctional enzyme, carbon monoxide dehydrogenase/acetyl-CoA synthase, catalyzes the reactions from CO2 to CO and from CO2 to a methyl group, and then to generate acetyl-CoA. (iii) The 3-hydroxypropionate bicycle is found in some green non-sulphur bacteria of the family Chloroflexaceae. In one complete turn of this bicycle, three molecules of bicarbonate are converted into one molecule of pyruvate. In addition, this bicycle provides the secondary benefit of useful intermediates for biosynthesis: acetyl-CoA, glyoxylate, and succinyl-CoA. (iv) The hydroxypropionate-hydroxybutyrate cycle is found in aerobic Crenarchaeota, Acidianus, Metallosphaera, and Sulfolobales. Some of the intermediates and the carboxylation reactions are the same as in the 3-hydroxypropionate bicycle. One complete turn of this cycle generates two molecules of acetyl-CoA, one of which is reutilized in the the cycle and the other is removed for cell material biosynthesis. (v) The dicarboxylate-hydroxybutyrate cycle was named after its intermediates: succinate (a kind of dicarboxylate) and hydroxybutyrate. This cycle has been found only in Ignicoccus hospitals, a strictly anaerobic hyperthermophilic archaea. Recent genome study suggests that this cycle may exist in Desulfurococcales (to which Ignicoccus belongs) and Thermoproteales (a taxon close to the origin of archaea). The first half of the cycle, from acetyl-CoA to succinate-CoA, corresponds to the reductive citric acid cycle and the latter half of the cycle, from succinate-CoA to two molecules of acetyl-CoA, corresponds to the hydroxypropionate-hydroxybutyrate cycle.
